Integrated stress response (ISR) signaling pathway - Flammeovirgaceae bacterium
KEGG pathway fbt04156
Organism: Flammeovirgaceae bacterium (Prokaryotes > Bacteria > Bacteroidota > unclassified Flammeovirgaceae)
Genes are placed on KEGG's reference pathway by orthology. The organism may not use every step.
Class: Cellular Processes > Cell growth and death

## Genes
- D770_03500: chaperonin groel [K04077; EC 5.6.1.7]
